A KEGG organism pathway
Organism: Treponema pallidum subsp. pallidum Nichols (Prokaryotes > Bacteria > Spirochaetota > Treponema)
The steps and any description are KEGG's general ones. This genome's genes are matched to them by orthology.
Only part of this genome's gene assignments is listed here.

## Reactions
  alpha-D-Galactose => alpha-D-Galactose 1-phosphate. ATP + alpha-D-Galactose <=> ADP + alpha-D-Galactose 1-phosphate (R01092, EC 2.7.1.6). Catalysed by galactokinase: galK (TPANIC_0418).
  D-Tagatose 6-phosphate <=> D-Tagatose 1,6-bisphosphate. D-Tagatose 6-phosphate + ATP <=> D-Tagatose 1,6-bisphosphate + ADP (R03236, EC 2.7.1.11). Catalysed by 6-phosphofructokinase 1: pfk (TPANIC_0108).
  D-Tagatose 6-phosphate <=> D-Tagatose 1,6-bisphosphate. CTP + D-Tagatose 6-phosphate <=> CDP + D-Tagatose 1,6-bisphosphate (R03237, EC 2.7.1.11). Catalysed by 6-phosphofructokinase 1: pfk.
  D-Tagatose 6-phosphate <=> D-Tagatose 1,6-bisphosphate. UTP + D-Tagatose 6-phosphate <=> UDP + D-Tagatose 1,6-bisphosphate (R03238, EC 2.7.1.11). Catalysed by 6-phosphofructokinase 1: pfk.
  D-Tagatose 6-phosphate <=> D-Tagatose 1,6-bisphosphate. ITP + D-Tagatose 6-phosphate <=> IDP + D-Tagatose 1,6-bisphosphate (R03239, EC 2.7.1.11). Catalysed by 6-phosphofructokinase 1: pfk.
  alpha-D-Glucose <=> alpha-D-Glucose 6-phosphate. ATP + alpha-D-Glucose <=> ADP + alpha-D-Glucose 6-phosphate (R01786, EC 2.7.1.1). Catalysed by hexokinase: TPANIC_0505.

Name of this pathway: Galactose metabolism - Treponema pallidum subsp. pallidum Nichols
KEGG pathway tpw00052
Class: Metabolism > Carbohydrate metabolism
